# RNA biosynthesis > DNA-dependent RNA polymerase complexes > RNA polymerase II complex > subunit NRPB1

Organism: Chenopodium quinoa
Source: MapMan bin assignment (MapMan store resource 546)

Genes assigned to this bin (2):
- aur62026407-ra
- aur62026224-ra

Identifier: 15.1.2.1
Parent bin: RNA biosynthesis > DNA-dependent RNA polymerase complexes > RNA polymerase II complex
